MapMan bin: Protein biosynthesis > ribosome biogenesis > small ribosomal subunit (SSU) > SSU proteome > component eS17
Species: Physcomitrium patens
Database: MapMan bin assignment (MapMan store resource 542)
Identifier: 17.1.3.1.22
Parent bin: Protein biosynthesis > ribosome biogenesis > small ribosomal subunit (SSU) > SSU proteome

Genes assigned to this bin (6):
- pp3c11_2530v3.1
- pp3c11_2540v3.1
- pp3c2_34780v3.1
- pp3c3_14880v3.1
- pp3c7_21070v3.1
- pp3c7_21140v3.1
